# Lipid metabolism > lipid degradation > triacylglycerol lipase activities > diacyl-/triacylglycerol lipase activities

Organism: Helianthus annuus
Source: MapMan bin assignment (PLAZA 5.0)

Lipid metabolism > lipid degradation > triacylglycerol lipase activities > diacyl-/triacylglycerol lipase activities > lipase (Patatin/SDP) (3):
- HanXRQChr01g0008241
- HanXRQChr06g0176801
- HanXRQChr13g0395891

Lipid metabolism > lipid degradation > triacylglycerol lipase activities > diacyl-/triacylglycerol lipase activities > lipase (LIP) (3):
HanXRQChr10g0296971, HanXRQChr12g0373721, HanXRQChr15g0486941

Lipid metabolism > lipid degradation > triacylglycerol lipase activities > diacyl-/triacylglycerol lipase activities > lipase (OBL) (8):
- HanXRQChr04g0103191
- HanXRQChr04g0103201
- HanXRQChr09g0277331
- HanXRQChr09g0263781
- HanXRQChr15g0490301
- HanXRQChr04g0103171
- HanXRQChr09g0263801
- HanXRQChr09g0263811

Lipid metabolism > lipid degradation > triacylglycerol lipase activities > diacyl-/triacylglycerol lipase activities > lipase (ATGL) (2):
HanXRQChr11g0333531, HanXRQChr02g0058791

Identifier: 5.7.1.2
Parent bin: Lipid metabolism > lipid degradation > triacylglycerol lipase activities
Child terms with annotated genes: Lipid metabolism > lipid degradation > triacylglycerol lipase activities > diacyl-/triacylglycerol lipase activities > lipase (Patatin/SDP) (3); Lipid metabolism > lipid degradation > triacylglycerol lipase activities > diacyl-/triacylglycerol lipase activities > lipase (LIP) (3); Lipid metabolism > lipid degradation > triacylglycerol lipase activities > diacyl-/triacylglycerol lipase activities > lipase (OBL) (8); Lipid metabolism > lipid degradation > triacylglycerol lipase activities > diacyl-/triacylglycerol lipase activities > lipase (ATGL) (2)
